Acetoin degradation in Streptomyces qaidamensis

Class: Ketone degradation. Proteins placed by automatic annotation (unreviewed entries).

Other members. Genes: A4E84_23025 (A0A143C3X2)
